RNA polymerase in Parascardovia denticolens DSM 10105 JCM 12538

Genome GCF_001042675.1 (Actinomycetota); 6 of 16 orthologous groups present.

- RpoA, DNA-directed RNA polymerase, alpha subunit/40 kD subunit (COG0202): PSDT_RS06660 (WP_006288698.1, 331 aa)
- RpoB, DNA-directed RNA polymerase, beta subunit/140 kD subunit (COG0085): PSDT_RS06600 (WP_169309818.1, 1183 aa)
- RpoC, DNA-directed RNA polymerase, beta' subunit/160 kD subunit (COG0086): PSDT_RS06595 (WP_006288709.1, 1380 aa)
- RpoD, DNA-directed RNA polymerase, sigma subunit (sigma70/sigma32) (COG0568): PSDT_RS03745 (WP_036737418.1, 651 aa)
- RpoE, DNA-directed RNA polymerase specialized sigma subunit, sigma24 family (COG1595): PSDT_RS03310 (WP_006289375.1, 251 aa)
- RpoZ, DNA-directed RNA polymerase, subunit K/omega (COG1758): PSDT_RS06585 (WP_006288711.1, 96 aa)
Not found in this genome: RpoE (COG3343), RpoEps (COG5503), RpoF (COG1460), RpoN (COG1508), FliA (COG1191), RPB5 (COG2012), RPB7 (COG1095), RPB9 (COG1594), RPB11 (COG1761), RPC10 (COG1996)
